A KEGG organism pathway
Organism: Salmonella bongori NCTC 12419 (Prokaryotes > Bacteria > Enterobacteria > Salmonella)
The steps and any description are KEGG's general ones. This genome's genes are matched to them by orthology.

[Reactions]
  5-Carboxy-2-pentenoyl-CoA => (3S)-3-Hydroxyadipyl-CoA. 5-Carboxy-2-pentenoyl-CoA + H2O <=> (3S)-3-Hydroxyadipyl-CoA (R06942, EC 4.2.1.17). Catalysed by 3-hydroxyacyl-CoA dehydrogenase / enoyl-CoA hydratase / 3-hydroxybutyryl-CoA epimerase: SBG_2167; 3-hydroxyacyl-CoA dehydrogenase / enoyl-CoA hydratase / 3-hydroxybutyryl-CoA epimerase / enoyl-CoA isomerase: fadB (SBG_3514).
  (3S)-3-Hydroxyadipyl-CoA => 3-Oxoadipyl-CoA. (3S)-3-Hydroxyadipyl-CoA + NAD+ <=> 3-Oxoadipyl-CoA + NADH + H+ (R06941, EC 1.1.1.35). Catalysed by 3-hydroxyacyl-CoA dehydrogenase / enoyl-CoA hydratase / 3-hydroxybutyryl-CoA epimerase: SBG_2167; 3-hydroxyacyl-CoA dehydrogenase / enoyl-CoA hydratase / 3-hydroxybutyryl-CoA epimerase / enoyl-CoA isomerase: fadB.

This pathway is Caprolactam degradation - Salmonella bongori NCTC 12419.
KEGG pathway sbg00930
Class: Metabolism > Xenobiotics biodegradation and metabolism
